A KEGG organism pathway
Organism: Marinovum algicola (Prokaryotes > Bacteria > Alphaproteobacteria > Marinovum)
The steps and any description are KEGG's general ones. This genome's genes are matched to them by orthology.

## Genes
MALG_01602: transcription-repair coupling factor (mfd) [K03723; EC 5.6.2.4]
MALG_01966: excinuclease ABC, A subunit [K03701]
MALG_02676: excinuclease ABC, B subunit [K03702]
MALG_00382: excinuclease ABC, C subunit [K03703]
MALG_01049: Superfamily I DNA and RNA helicase [K03657; EC 5.6.2.4]
MALG_03536: DNA polymerase I [K02335; EC 2.7.7.7]
MALG_01346: DNA ligase, NAD-dependent [K01972; EC 6.5.1.2]

Name of this pathway: Nucleotide excision repair - Marinovum algicola
KEGG pathway malg03420
Class: Genetic Information Processing > Replication and repair

Nucleotide excision repair (NER) is a mechanism to recognize and repair bulky DNA damage caused by compounds, environmental carcinogens, and exposure to UV-light. In humans hereditary defects in the NER pathway are linked to at least three diseases: xeroderma pigmentosum (XP), Cockayne syndrome (CS), and trichothiodystrophy (TTD). The repair of damaged DNA involves at least 30 polypeptides within two different sub-pathways of NER known as transcription-coupled repair (TCR-NER) and global genome repair (GGR-NER). TCR refers to the expedited repair of lesions located in the actively transcribed strand of genes by RNA polymerase II (RNAP II). In GGR-NER the first step of damage recognition involves XPC-hHR23B complex together with XPE complex (in prokaryotes, uvrAB complex). The following steps of GGR-NER and TCR-NER are similar.
